Organism: Enterococcus aquimarinus. Proteins placed by automatic annotation (unreviewed entries).

Sub-pathway: 5-phospho-alpha-D-ribose 1-diphosphate from D-ribose 5-phosphate (route I)
Step 1 of 1: ribose-phosphate diphosphokinase (EC 2.7.6.1). Genes: prs (RU93_GL001853, A0A1L8QU09)
  D-ribose 5-phosphate + ATP = 5-phospho-alpha-D-ribose 1-diphosphate + AMP + H(+) [RHEA:15609]

Not placed at a step:
Member: phosphopentomutase (EC 5.4.2.7). Genes: deoB (RU93_GL001111, A0A1L8QWJ1)
  2-deoxy-alpha-D-ribose 1-phosphate = 2-deoxy-D-ribose 5-phosphate [RHEA:27658]
  alpha-D-ribose 1-phosphate = D-ribose 5-phosphate [RHEA:18793]

Pathway: 5-phospho-alpha-D-ribose 1-diphosphate biosynthesis (metabolic intermediate biosynthesis) in Enterococcus aquimarinus.
